Treponema pallidum UAB522x

Carbohydrate-active enzymes of this genome, by CAZy family (locus or protein name [GenBank protein]).
Taxonomy ID: 160
Lineage: cellular organisms; Bacteria; Pseudomonadati; Spirochaetota; Spirochaetia; Treponematales; Treponemataceae; Treponema
Glycoside Hydrolases (GH) in 4 proteins; GlycosylTransferases (GT) in 3 proteins; Carbohydrate-Binding Modules (CBM) in 7 proteins

GH23 (1): KD982_00205 [QUJ80812.1]
GH23+CBM50+CBM50 (1): KD982_03115 [QUJ80435.1]
GH57 (1): KD982_01775 [QUJ81070.1]
GH63 (1): KD982_04625 [QUJ80686.1]
GT26 (1): KD982_01405 [QUJ81013.1]
GT28 (1): KD982_02605 (MurG) [QUJ81199.1]
GT51 (1): KD982_03540 [QUJ80499.1]
CBM50 (4): KD982_00200 [QUJ80811.1]; KD982_01310 [QUJ80998.1]; KD982_03545 [QUJ81252.1]; KD982_00795 [QUJ80915.1]
CBM50+CBM50 (2): KD982_02200 [QUJ81143.1]; KD982_04305 [QUJ80636.1]